Pentose phosphate pathway in Xanthomarina maritima

Class: Carbohydrate degradation. Proteins placed by automatic annotation (unreviewed entries).

Sub-pathway: D-glyceraldehyde 3-phosphate and beta-D-fructose 6-phosphate from D-ribose 5-phosphate and D-xylulose 5-phosphate (non-oxidative stage)
Step 2 of 3: transaldolase (EC 2.2.1.2). Genes: fsa (FVF61_05170, A0A5D0GE92)
  D-sedoheptulose 7-phosphate + D-glyceraldehyde 3-phosphate = D-erythrose 4-phosphate + beta-D-fructose 6-phosphate [RHEA:17053]
